Organism: Phialocephala subalpina. Proteins placed by automatic annotation (unreviewed entries).

Sub-pathway: D-glyceraldehyde 3-phosphate and acetaldehyde from 2-deoxy-alpha-D-ribose 1-phosphate
Step 2 of 2: deoxyribose-phosphate aldolase (EC 4.1.2.4). Genes: PAC_06459 (A0A1L7WUY5)
  2-deoxy-D-ribose 5-phosphate = D-glyceraldehyde 3-phosphate + acetaldehyde [RHEA:12821]

Pathway: 2-deoxy-D-ribose 1-phosphate degradation (carbohydrate degradation) in Phialocephala subalpina.
